Glycosylphosphatidylinositol-anchor biosynthesis in Arthrobacter woluwensis

Class: Glycolipid biosynthesis. Proteins placed by automatic annotation (unreviewed entries).

Other members. Genes: SAMN04489745_1379 (A0A1H4MM43)
